# Protein biosynthesis > organelle machinery > plastidial ribosome > large ribosomal subunit proteome > component psRPL12

Organism: Marchantia polymorpha
Source: MapMan bin assignment (PLAZA 5.0)

Genes assigned to this bin (1):
- Mapoly0071s0038

Identifier: 17.7.2.1.10
Parent bin: Protein biosynthesis > organelle machinery > plastidial ribosome > large ribosomal subunit proteome
